EMBL GEMs Lysobacter capsici 55: Threonine and Lysine Metabolism
Organism: Lysobacter capsici 55
12 reactions and 14 genes.
The model file names no subsystems; reactions are grouped by the subsystem or pathway that their identifiers have in BiGG, VMH, KEGG or MetaCyc, so a group may be only a fragment of its pathway.

reaction | equation | compartment | EC | gene rule | PMID
Aspartate kinase | L-Aspartate + ATP ⇌ 4-Phospho-L-aspartate + ADP | cytosol | 2.7.2.4 | WP_082648310.1 or WP_082648347.1 or WP_082648367.1 | -
Aspartate-semialdehyde dehydrogenase | L-Aspartate 4-semialdehyde + NADP+ + Phosphate ⇌ 4-Phospho-L-aspartate + H+ + NADPH | cytosol | 1.2.1.11 | WP_057921836.1 | -
L-allo-threonine dehydrogenase | L-Allo-threonine + NADP+ ⇌ L-2-Amino-3-oxobutanoate + H+ + NADPH | cytosol | 1.1.1.381 | WP_057921040.1 or WP_057923524.1 | -
Homoserine dehydrogenase (NADPH) | L-Homoserine + NADP+ ⇌ L-Aspartate 4-semialdehyde + H+ + NADPH | cytosol | 1.1.1.3 | WP_082648310.1 or WP_082648347.1 | -
Dihydrodipicolinate synthase | L-Aspartate 4-semialdehyde + Pyruvate → 2,3-Dihydrodipicolinate + H+ + 2 H2O | cytosol | - | WP_057921313.1 | -
Dihydrodipicolinate reductase (NADPH) | 2,3-Dihydrodipicolinate + H+ + NADPH → NADP+ + 2,3,4,5-Tetrahydrodipicolinate | cytosol | 1.3.1.26 | WP_046656505.1 | -
Tetrahydrodipicolinate succinylase | H2O + Succinyl-CoA + 2,3,4,5-Tetrahydrodipicolinate → CoA + N-Succinyl-2-L-amino-6-oxoheptanedioate | cytosol | 2.3.1.117 | WP_051547821.1 | -
Succinyldiaminopimelate transaminase | 2-Oxoglutarate + N-Succinyl-LL-2,6-diaminoheptanedioate ⇌ L-Glutamate + N-Succinyl-2-L-amino-6-oxoheptanedioate | cytosol | 2.6.1.17 | WP_036109058.1 or WP_057920766.1 | -
Succinyl-diaminopimelate desuccinylase | H2O + N-Succinyl-LL-2,6-diaminoheptanedioate → LL-2,6-Diaminoheptanedioate + Succinate | cytosol | 3.5.1.18 | WP_082648868.1 | -
Diaminopimelate epimerase | LL-2,6-Diaminoheptanedioate ⇌ Meso-2,6-Diaminoheptanedioate | cytosol | 5.1.1.7 | WP_046658031.1 | -
Diaminopimelate decarboxylase | Meso-2,6-Diaminoheptanedioate + H+ → CO2 + L-Lysine | cytosol | 4.1.1.20 | WP_082648367.1 | -
Threonine synthase | H2O + O-Phospho-L-homoserine → Phosphate + L-Threonine | cytosol | 4.2.3.1 | WP_057920746.1 | -

Genes: WP_057921836.1, WP_082648310.1, WP_082648347.1, WP_082648367.1, WP_057921040.1, WP_057923524.1, WP_046658031.1, WP_046656505.1, WP_057921313.1, WP_082648868.1, WP_036109058.1, WP_057920766.1, WP_051547821.1, WP_057920746.1